Pathway: Folate transport and metabolism - Geobacillus zalihae
KEGG pathway gza04981
Organism: Geobacillus zalihae (Prokaryotes > Bacteria > Bacilli > Geobacillus)
Projected from a reference pathway through KEGG orthologs, so not all of it need apply to this organism.
Class: Organismal Systems > Digestive system

Genes:
  IC807_08405: 5-formyltetrahydrofolate cyclo-ligase [K01934; EC 6.3.3.2]
  IC807_05035: dihydrofolate reductase [K00287; EC 1.5.1.3]
  IC807_12875: serine hydroxymethyltransferase [K00600; EC 2.1.2.1]
  thyA (IC807_05040): thymidylate synthase [K00560; EC 2.1.1.45]
  metH (IC807_17210): methionine synthase [K00548; EC 2.1.1.13]
